Pathway: Arachidonic acid metabolism - Ascochyta rabiei
KEGG pathway arab00590
Organism: Ascochyta rabiei (Eukaryotes > Fungi > Ascomycetes > Dothideomycetes)
Derived from the reference map by orthology, which does not show that the pathway is active here.
Class: Metabolism > Lipid metabolism

Reactions:
Phosphatidylcholine <=> Arachidonate. Phosphatidylcholine + H2O <=> 1-Acyl-sn-glycero-3-phosphocholine + Arachidonate (R01317, EC 3.1.1.4). Catalysed by TAG lipase / steryl ester hydrolase / phospholipase A2 / LPA acyltransferase: EKO05_0004301; cytosolic phospholipase A2: EKO05_0000910.
Prostaglandin E2 => Prostaglandin F2alpha. Prostaglandin F2alpha + NADP+ <=> Prostaglandin E2 + NADPH + H+ (R02581, EC 1.1.1.184, 1.1.1.189). Catalysed by carbonyl reductase 1: EKO05_0004753, EKO05_0006539.
Leukotriene A4 => Leukotriene B4. Leukotriene A4 + H2O <=> Leukotriene B4 (R03057, EC 3.3.2.6). Catalysed by leukotriene-A4 hydrolase: EKO05_0010995.
